Pathway: Galactose metabolism - Candidatus Electrothrix sp. GW3-4
KEGG pathway elgw00052
Organism: Candidatus Electrothrix sp. GW3-4 (Prokaryotes > Bacteria > Thermodesulfobacteriota > Electrothrix)
Derived from the reference map by orthology, which does not show that the pathway is active here.
Only part of this genome's gene assignments is listed here.
Class: Metabolism > Carbohydrate metabolism

Reactions:
UDP-alpha-D-galactose <=> UDP-glucose. UDP-glucose <=> UDP-alpha-D-galactose (R00291, EC 5.1.3.2). Catalysed by UDP-glucose 4-epimerase: galE (WGN25_00930), galE (WGN25_16955).
D-Glucose 1-phosphate <=> UDP-glucose. UTP + D-Glucose 1-phosphate <=> Diphosphate + UDP-glucose (R00289, EC 2.7.7.9). Catalysed by UTP--glucose-1-phosphate uridylyltransferase: galU (WGN25_11650).
D-Glucose 1-phosphate <=> alpha-D-Glucose 6-phosphate (R00959, EC 5.4.2.2). Catalysed by phosphoglucomutase: pgm (WGN25_16595).
